# Coenzyme metabolism > thiamine pyrophosphate biosynthesis > hydroxymethylpyrimidine diphosphate biosynthesis

Organism: Populus trichocarpa
Source: MapMan bin assignment (PLAZA 5.0)

Coenzyme metabolism > thiamine pyrophosphate biosynthesis > hydroxymethylpyrimidine diphosphate biosynthesis > hydroxymethylpyrimidine phosphate synthase (ThiC) (2):
- LOC18095058 (phosphomethylpyrimidine synthase, chloroplastic)
- LOC7468579 (phosphomethylpyrimidine synthase, chloroplastic)

Coenzyme metabolism > thiamine pyrophosphate biosynthesis > hydroxymethylpyrimidine diphosphate biosynthesis > bifunctional hydroxymethylpyrimidine kinase and thiamine-phosphate diphosphorylase (Th1) (1):
LOC112326841

Coenzyme metabolism > thiamine pyrophosphate biosynthesis > hydroxymethylpyrimidine diphosphate biosynthesis > thiamine monophosphate phosphatase (Th2) (2):
- LOC7487204 (bifunctional TH2 protein, mitochondrial)
- LOC18104096 (bifunctional TH2 protein, mitochondrial)

Identifier: 7.2.1
Parent bin: Coenzyme metabolism > thiamine pyrophosphate biosynthesis
Child terms with annotated genes: Coenzyme metabolism > thiamine pyrophosphate biosynthesis > hydroxymethylpyrimidine diphosphate biosynthesis > hydroxymethylpyrimidine phosphate synthase (ThiC) (2); Coenzyme metabolism > thiamine pyrophosphate biosynthesis > hydroxymethylpyrimidine diphosphate biosynthesis > bifunctional hydroxymethylpyrimidine kinase and thiamine-phosphate diphosphorylase (Th1) (1); Coenzyme metabolism > thiamine pyrophosphate biosynthesis > hydroxymethylpyrimidine diphosphate biosynthesis > thiamine monophosphate phosphatase (Th2) (2)
